Phytohormone action > brassinosteroid > conjugation and degradation
Ananas comosus, MapMan bin assignment (PLAZA 5.0)

Identifier: 11.3.3
Parent bin: Phytohormone action > brassinosteroid
Child terms with annotated genes: Phytohormone action > brassinosteroid > conjugation and degradation > brassinosteroid hydroxylase (CYP72B) (2); Phytohormone action > brassinosteroid > conjugation and degradation > brassinosteroid acyltransferase (PIZZA) (1)

Phytohormone action > brassinosteroid > conjugation and degradation > brassinosteroid hydroxylase (CYP72B) (2):
Aco009762, LOC109710116

Phytohormone action > brassinosteroid > conjugation and degradation > brassinosteroid acyltransferase (PIZZA) (1):
LOC109706904
